D-Amino acid metabolism - Arthrobacter zhangbolii
KEGG pathway azh00470
Organism: Arthrobacter zhangbolii (Prokaryotes > Bacteria > Actinomycetota > Arthrobacter)
Derived from the reference map by orthology, which does not show that the pathway is active here.
Only part of this genome's gene assignments is listed here.
Class: Metabolism > Metabolism of other amino acids

Reactions:
  D-Arginine => D-Ornithine. D-Arginine + H2O <=> D-Ornithine + Urea (R02458, EC 3.5.3.10). Catalysed by guanidinobutyrase / D-arginase: speB (MUK71_03110).
  L-Alanine <=> D-Alanine (R00401, EC 5.1.1.1). Catalysed by alanine racemase: alr (MUK71_12460).
  D-Glutamine => D-Glutamate. D-Glutamine + H2O <=> D-Glutamate + Ammonia (R01579, EC 3.5.1.2). Catalysed by glutaminase: glsA (MUK71_04275), glsA (MUK71_08255); phosphoribosylformylglycinamidine synthase subunit PurQ / glutaminase: purQ (MUK71_01005).
  D-Glutamate => UDP-N-acetylmuramoyl-L-alanyl-D-glutamate. ATP + UDP-N-acetylmuramoyl-L-alanine + D-Glutamate <=> ADP + Orthophosphate + UDP-N-acetylmuramoyl-L-alanyl-D-glutamate (R02783, EC 6.3.2.9). Catalysed by UDP-N-acetylmuramoylalanine--D-glutamate ligase: murD (MUK71_06630).
  L-Glutamate <=> D-Glutamate (R00260, EC 5.1.1.3). Catalysed by glutamate racemase: murI (MUK71_11000).
  LL-2,6-Diaminoheptanedioate <=> meso-2,6-Diaminoheptanedioate (R02735, EC 5.1.1.7). Catalysed by diaminopimelate epimerase: dapF (MUK71_06120).
  meso-2,6-Diaminoheptanedioate => L-Lysine. meso-2,6-Diaminoheptanedioate <=> L-Lysine + CO2 (R00451, EC 4.1.1.20). Catalysed by diaminopimelate decarboxylase: lysA (MUK71_11205).
